Nicotinate and nicotinamide metabolism in Halobacterium sp. DL1
Subsystem of KBase model GCF_000230955.2, a genome-scale metabolic model of Halobacterium sp. DL1. It holds 11 reactions and 6 genes.
The model file names no subsystems; reactions are grouped by the subsystem or pathway that their identifiers have in BiGG, VMH, KEGG or MetaCyc, so a group may be only a fragment of its pathway.

1. Nicotinamide ribonucleotide phosphohydrolase (rxn01670_c0), EC 3.1.3.5
   H2O + Nicotinamide ribonucleotide => Phosphate + N-Ribosylnicotinamide  (cytosol)
   Genes: HALDL1_RS10510

2. Nicotinamide amidohydrolase (rxn00938_c0), EC 3.5.1.19, 3.5.1.4
   H2O + Nicotinamide => NH3 + Niacin  (cytosol)
   Genes: HALDL1_RS01245

3. Nicotinate D-ribonucleotide:diphosphate phosphoribosyltransferase (rxn01265_c0), EC 2.4.2.11
   PPi + Nicotinate ribonucleotide <=> PRPP + Niacin  (cytosol)
   Genes: HALDL1_RS01260

4. Nicotinate-nucleotide:pyrophosphate phosphoribosyltransferase (carboxylating) (rxn02402_c0), EC 2.4.2.19
   H+ + PRPP + Quinolinate => CO2 + PPi + Nicotinate ribonucleotide  (cytosol)

5. Nicotinate D-ribonucleotide phosphohydrolase (rxn02400_c0), EC 3.1.3.5
   H2O + Nicotinate ribonucleotide => Phosphate + Nicotinate D-ribonucleoside  (cytosol)
   Genes: HALDL1_RS10510

6. ATP:nicotinamide-nucleotide adenylyltransferase (rxn02155_c0), EC 2.7.7.1, 2.7.7.18
   ATP + Nicotinate ribonucleotide => PPi + Deamido-NAD  (cytosol)

7. deamido-NAD+:ammonia ligase (AMP-forming) (rxn00138_c0), EC 6.3.1.5, 6.3.5.1
   ATP + NH3 + Deamido-NAD => NAD + PPi + AMP + 2 H+  (cytosol)
   Genes: HALDL1_RS13085

8. ATP:nicotinamide-nucleotide adenylyltransferase (rxn00105_c0), EC 2.7.7.1, 2.7.7.18
   ATP + Nicotinamide ribonucleotide <=> NAD + PPi  (cytosol)
   Genes: HALDL1_RS03975

9. ATP:NAD+ 2'-phosphotransferase (rxn00077_c0), EC 2.7.1.23
   ATP + NAD <=> NADP + ADP + H+  (cytosol)
   Genes: HALDL1_RS12530

10. L-aspartate:oxygen oxidoreductase (rxn00338_c0), EC 1.4.3.16
   O2 + L-Aspartate => H2O2 + H+ + Iminoaspartate  (cytosol)

11. glycerone phosphate:iminosuccinate alkyltransferase (cyclizing) (rxn02988_c0), EC 2.5.1.72
   Glycerone-phosphate + Iminoaspartate => 2 H2O + Phosphate + Quinolinate  (cytosol)